L-lysine biosynthesis via AAA pathway in Leeuwenhoekiella polynyae

Class: Amino-acid biosynthesis. Proteins placed by automatic annotation (unreviewed entries).

Sub-pathway: L-lysine from L-alpha-aminoadipate (fungal route)
Step 3 of 3: saccharopine dehydrogenase (NAD(+), L-lysine-forming) (EC 1.5.1.7). Genes: DSM02_104 (A0A4Q0PGJ8)
  L-saccharopine + NAD(+) + H2O = L-lysine + 2-oxoglutarate + NADH + H(+) [RHEA:12440]
